Cationic antimicrobial peptide (CAMP) resistance - Malaciobacter marinus
KEGG pathway amar01503
Organism: Malaciobacter marinus (Prokaryotes > Bacteria > Campylobacterota > Malaciobacter)
Projected from a reference pathway through KEGG orthologs, so not all of it need apply to this organism.
Class: Human Diseases > Drug resistance: antimicrobial

Cationic antimicrobial peptides (CAMPs) play an important role in host defense against microbial infection and are key components of the innate immune response. These are found among all classes of life ranging from prokaryotes to humans. In addition to the natural peptides, thousands of synthetic variants have been produced. CAMPs weaken the integrity of the bacterial inner and outer membranes and subsequently kill bacterial cells. On the other hand, bacteria have developed a number of mechanisms against CAMPs. These resistance mechanisms include decreased affinity to CAMPs by substitution of anionic cell surface constituents with cationic molecules; biosynthesis and crosslinking of cell envelope components; external trapping mechanisms that bind or neutralize the CAMPs by direct secretion of proteins, or the release of CAMPs binding molecules from the host cell surface; membrane efflux pumps; and production of peptidases.

[Interactions and regulation (reference wiring, genes placed by orthology)]
Key: -> activation, -| inhibition, => induced expression, =| repressed expression, --- binding, -+- dissociation, ..> indirect effect, -/- lost interaction, ... state change.
AMRN_0804 [acrA]/AMRN_1202 [acrA] --- AMRN_0805 [acrB]/AMRN_1203 [acrB]/AMRN_1843 [acrB]
the complex of AMRN_0804 [acrA]/AMRN_1202 [acrA] + AMRN_0805 [acrB]/AMRN_1203 [acrB]/AMRN_1843 [acrB] --- AMRN_0530 [tolC] group (AMRN_0530 [tolC], AMRN_0786 [tolC], AMRN_0806 [tolC], AMRN_1201 [tolC], AMRN_1638 [tolC], AMRN_1844 [tolC], AMRN_2454 [tolC])
lpxA -> KDO2-lipid A

[Genes]
AMRN_1815: phosphoethanolamine transferase [K03760; EC 2.7.8.43]
amiA (AMRN_0845): N-acetylmuramoyl-L-alanine amidase [K01448; EC 3.5.1.28]
htrA (AMRN_2595): periplasmic heat shock serine protease HtrA, Do family [K04771; EC 3.4.21.107]
AMRN_0804: RND family efflux system, membrane fusion protein [K03585]
AMRN_1202: RND family efflux system, membrane fusion protein [K03585]
AMRN_0805: RND family efflux system, inner membrane transporter, AcrB family [K18138]
AMRN_1203: RND family efflux system, inner membrane transporter, AcrB family [K18138]
AMRN_1843: RND family efflux system, inner membrane transporter, AcrB family [K18138]
AMRN_0530: RND family efflux system, outer membrane channel protein, TolC family [K12340]
AMRN_0786: RND family efflux system, outer membrane channel protein, TolC family [K12340]
AMRN_0806: RND family efflux system, outer membrane channel protein, TolC family [K12340]
AMRN_1201: RND family efflux system, outer membrane channel protein, TolC family [K12340]
AMRN_1638: RND family efflux system, outer membrane channel protein, TolC family [K12340]
AMRN_1844: RND family efflux system, outer membrane channel protein, TolC family [K12340]
AMRN_2454: RND family efflux system, outer membrane channel protein, TolC family [K12340]
lpxA (AMRN_2713): UDP-N-acetylglucosamine acyltransferase [K00677; EC 2.3.1.129]
